# Folate transport and metabolism - Molossus molossus (Pallas's mastiff bat)
KEGG pathway mmf04981
Organism: Molossus molossus (Pallas's mastiff bat) (Eukaryotes > Animals > Mammals > Chiroptera)
Projected from a reference pathway through KEGG orthologs, so not all of it need apply to this organism.
Class: Organismal Systems > Digestive system

[Genes]
* DHFR (118641389): dihydrofolate reductase isoform X1 [K00287; EC 1.5.1.3]
* MTHFD1 (118625248): C-1-tetrahydrofolate synthase, cytoplasmic isoform X1 [K00288; EC 1.5.1.5, 3.5.4.9, 6.3.4.3]
* BHMT (118641671): betaine--homocysteine S-methyltransferase 1 isoform X1 [K00544; EC 2.1.1.5]
* 118641675: S-methylmethionine--homocysteine S-methyltransferase BHMT2-like [K00547; EC 2.1.1.10]
* MTR (118640540): methionine synthase [K00548; EC 2.1.1.13]
* TYMS (118618315): thymidylate synthase [K00560; EC 2.1.1.45]
* SHMT2 (118624118): serine hydroxymethyltransferase, mitochondrial [K00600; EC 2.1.2.1]
* SHMT1 (118641314): serine hydroxymethyltransferase, cytosolic isoform X1 [K00600; EC 2.1.2.1]
* FPGS (118629769): folylpolyglutamate synthase, mitochondrial isoform X1 [K01930; EC 6.3.2.17]
* 118640925: 5-formyltetrahydrofolate cyclo-ligase-like isoform X1 [K01934; EC 6.3.3.2]
* 118624389: solute carrier organic anion transporter family, member 1B [K05043]
* ABCC1 (118641459): multidrug resistance-associated protein 1 isoform X1 [K05665; EC 7.6.2.3]
* ABCC2 (118632392): canalicular multispecific organic anion transporter 1 [K05666]
* ABCC3 (118634092): canalicular multispecific organic anion transporter 2 [K05667]
* ABCC5 (118617771): multidrug resistance-associated protein 5 isoform X1 [K05668]
* ABCC4 (118622230): multidrug resistance-associated protein 4 isoform X1 [K05673]
* 118633797: LOW QUALITY PROTEIN: broad substrate specificity ATP-binding cassette transporter ABCG2-like [K05681]
* 118634964: broad substrate specificity ATP-binding cassette transporter ABCG2 [K05681]
* 118634969: broad substrate specificity ATP-binding cassette transporter ABCG2-like [K05681]
* SLC22A6 (118627977): MFS transporter, OCT family, solute carrier family 22 (organic anion transporter), member 6 [K08203]
* SLC22A8 (118627978): MFS transporter, OCT family, solute carrier family 22 (organic anion transporter), member 8 [K08205]
* 118627690: folate receptor beta-like [K13649]
* 118627691: folate receptor beta-like [K13649]
* 118627692: folate receptor alpha-like [K13649]
* 118627693: folate receptor alpha-like isoform X1 [K13649]
* FOLH1B (118627580): putative N-acetylated-alpha-linked acidic dipeptidase isoform X1 [K14592; EC 3.4.17.21]
* SLC19A1 (118616838): solute carrier family 19 (folate transporter), member 1 [K14609]
* SLC46A1 (118634809): MFS transporter, PCFT/HCP family, solute carrier family 46 (folate transporter), member 1 [K14613]
* MTHFR (118626195): methylenetetrahydrofolate reductase isoform X1 [K25004; EC 1.5.1.53]
